CDP-diacylglycerol biosynthesis in Nitrosomonas communis

Class: Phospholipid metabolism. Proteins placed by automatic annotation (unreviewed entries).

Sub-pathway: CDP-diacylglycerol from sn-glycerol 3-phosphate
Step 3 of 3: phosphatidate cytidylyltransferase (EC 2.7.7.41). Genes: AAW31_08800 (A0A0F7KGA7), SAMN05421863_103817 (A0A1I4S6P1)
  a 1,2-diacyl-sn-glycero-3-phosphate + CTP + H(+) = a CDP-1,2-diacyl-sn-glycerol + diphosphate [RHEA:16229]
